Phosphatidylinositol phosphate biosynthesis in Streptomyces fagopyri

Class: Phospholipid metabolism. Proteins placed by automatic annotation (unreviewed entries).

Member. Genes: GFH48_32895 (A0A5Q0LRS8)
  a CDP-1,2-diacyl-sn-glycerol + 1D-myo-inositol 3-phosphate = a 1,2-diacyl-sn-glycero-3-phospho-(1D-myo-inositol-3-phosphate) + CMP + H(+) [RHEA:60504]
  1,2-di-(9Z-octadecenoyl)-sn-glycero-3-cytidine-5'-diphosphate + 1D-myo-inositol 3-phosphate = 1,2-di-(9Z-octadecenoyl)-sn-glycero-3-phospho-(1D-myo-inositol-3-phosphate) + CMP + H(+) [RHEA:61216]
